Pyruvate metabolism in Marinobacter salarius R9SW1
Subsystem of EMBL GEMs Marinobacter salarius R9SW1, a genome-scale metabolic model of Marinobacter salarius R9SW1. It holds 6 reactions and 9 genes.
The model file names no subsystems; reactions are grouped by the subsystem or pathway that their identifiers have in BiGG, VMH, KEGG or MetaCyc, so a group may be only a fragment of its pathway.

reaction | equation | compartment | EC | gene rule | PMID
LALDO: D-Lactaldehyde NAD+ oxidoreductase (glutathione-formylating) | Reduced glutathione + D-Lactaldehyde + Nicotinamide adenine dinucleotide <=> H+ + (R)-S-Lactoylglutathione + Nicotinamide adenine dinucleotide - reduced | cytosol | - | WP_041335596.1 | -
OAADC: Oxaloacetate decarboxylase | H+ + Oxaloacetate => CO2 + Pyruvate | cytosol | 4.1.1.3 | oadA | -
PYRDC: Pyruvate decarboxylase | H+ + Pyruvate => Acetaldehyde + CO2 | cytosol | 4.1.1.1 | MARSALSMR5_RS05535 | -
ACALD: Acetaldehyde dehydrogenase (acetylating) | Acetaldehyde + Coenzyme A + Nicotinamide adenine dinucleotide <=> Acetyl-CoA + H+ + Nicotinamide adenine dinucleotide - reduced | cytosol | 1.2.1.10 | MARSALSMR5_RS19570 | -
ALCD2ir: Alcohol dehydrogenase  reverse rxn  acetaldehyde   ethanol | Acetaldehyde + H+ + Nicotinamide adenine dinucleotide - reduced => Ethanol + Nicotinamide adenine dinucleotide | cytosol | 1.1.1.71 | MARSALSMR5_RS12265 or WP_041333323.1 | -
ALCD2x: Alcohol dehydrogenase (ethanol) | Ethanol + Nicotinamide adenine dinucleotide <=> Acetaldehyde + H+ + Nicotinamide adenine dinucleotide - reduced | cytosol | 1.1.1.71 | WP_036202361.1 or WP_041332861.1 or MARSALSMR5_RS12265 or WP_041333323.1 or ercA or WP_041335596.1 | -

Genes: MARSALSMR5_RS19570, MARSALSMR5_RS12265, WP_041333323.1, WP_036202361.1, WP_041332861.1, ercA, WP_041335596.1, oadA, MARSALSMR5_RS05535